One subsystem of AGORA2 Bacteroides stercoris ERR2230062, a genome-scale metabolic model of Bacteroides stercoris ERR2230062, version 2.01: 4 reactions and 3 genes.

1. Adenine Phosphoribosyltransferase, EC 2.4.2.7, 2.4.2.8
   Adenine + 5-Phospho-alpha-D-ribose 1-diphosphate -> AMP + Diphosphate  (cytosol)
   Genes: ERR2230062.contigs.RAST.CDS.2396

2. Guanine Phosphoribosyltransferase, EC 2.4.2.22, 2.4.2.7, 2.4.2.8
   Guanine + 5-Phospho-alpha-D-ribose 1-diphosphate -> GMP + Diphosphate  (cytosol)
   Genes: ERR2230062.contigs.RAST.CDS.1883

3. Hypoxanthine Phosphoribosyltransferase (Hypoxanthine), EC 2.4.2.8
   Hypoxanthine + 5-Phospho-alpha-D-ribose 1-diphosphate -> IMP + Diphosphate  (cytosol)
   Genes: ERR2230062.contigs.RAST.CDS.1883

4. uracil phosphoribosyltransferase, EC 2.4.2.9
   5-Phospho-alpha-D-ribose 1-diphosphate + uracil -> Diphosphate + UMP  (cytosol)
   Genes: unknown gene and ERR2230062.contigs.RAST.CDS.364

Genes: ERR2230062.contigs.RAST.CDS.2396, ERR2230062.contigs.RAST.CDS.1883, ERR2230062.contigs.RAST.CDS.364

Subsystem: Nucleotide salvage pathway